DUMP biosynthesis in Algibacter lectus

Class: Pyrimidine metabolism. Proteins placed by automatic annotation (unreviewed entries).

Sub-pathway: dUMP from dCTP (dUTP route)
Step 2 of 2: dUTP diphosphatase (EC 3.6.1.23). Genes: dut (DFQ06_2321, A0A090VFV1)
  dUTP + H2O = dUMP + diphosphate + H(+) [RHEA:10248]
